Pathway: Protein export - Gardnerella swidsinskii
KEGG pathway gsw03060
Organism: Gardnerella swidsinskii (Prokaryotes > Bacteria > Actinomycetota > Gardnerella)
The steps and any description are KEGG's general ones. This genome's genes are matched to them by orthology.
Class: Genetic Information Processing > Folding, sorting and degradation

## Genes
* secY (K9E37_04500): preprotein translocase subunit SecY [K03076]
* secE (K9E37_02495): preprotein translocase subunit SecE [K03073]
* secG (K9E37_01140): preprotein translocase subunit SecG [K03075]
* yajC (K9E37_00830): preprotein translocase subunit YajC [K03210]
* yidC (K9E37_03375): membrane protein insertase YidC [K03217]
* secA (K9E37_00145): preprotein translocase subunit SecA [K03070; EC 7.4.2.8]
* ffh (K9E37_04770): signal recognition particle protein [K03106; EC 3.6.5.4]
* ftsY (K9E37_03485): signal recognition particle-docking protein FtsY [K03110]
* lepB (K9E37_04865): signal peptidase I [K03100; EC 3.4.21.89]
* K9E37_02005: signal peptidase II [K03101; EC 3.4.23.36]
